EMBL GEMs Zymomonas mobilis subsp mobilis ATCC 10988, a genome-scale metabolic model of Zymomonas mobilis subsp mobilis ATCC 10988: subsystems with one or two reactions
The model file names no subsystems; reactions are grouped by the subsystem or pathway that their identifiers have in BiGG, VMH, KEGG or MetaCyc, so a group may be only a fragment of its pathway.

Tyrosine metabolism
- H2O + Nicotinamide adenine dinucleotide + 2-Hydroxy-5-carboxymethylmuconate-Semialdehyde → 2 H+ + Nicotinamide adenine dinucleotide - reduced + 5-Carboxymethyl-2-hydroxymuconate in the cytosol. 4 carboxy 2 hydroxymuconate 6 semialdehyde dehydrogenase (EC 1.2.1.60), no gene assigned.
- 5-Carboxymethyl-2-hydroxymuconate → 5-Carboxy-2-oxohept-3-enedioate in the cytosol. 5 carboxymethyl 2 hydroxymuconate delta isomerase (EC 5.3.3.10), no gene assigned.

Aminosugars metabolism
- N-Acetyl-D-glucosamine 6-phosphate ⇌ N-Acetyl-D-glucosamine 1-phosphate in the cytosol. Phosphoacetylglucosamine mutase (EC 5.4.2.3), no gene assigned.

Nucleotides
- DAMP + DATP ⇌ 2 DADP in the cytosol. Adenylate kinase (d form), encoded by WP_011240444.1.

Coenzymes and prosthetic groups
- 5-amino-1-(5-phospho-D-ribosyl)imidazole + H2O → 4-Amino-5-hydroxymethyl-2-methylpyrimidine + Glycolaldehyde + 0.5 O2 + Phosphate in the cytosol. 4 amino 5 hydroxymethyl 2 methylpyrimidine synthetase, encoded by WP_014500644.1.

Purine metabolism (De novo)
- 5-amino-1-(5-phospho-D-ribosyl)imidazole + ATP + CO2 + H2O → 5-amino-1-(5-phospho-D-ribosyl)imidazole-4-carboxylate + ADP + 2 H+ + Phosphate in the cytosol. Phosphoribosylaminoimidazole carboxylase  ATP dependent, encoded by WP_014501211.1 and WP_014501212.1.

IMP Biosynthesis
- 5-amino-1-(5-phospho-D-ribosyl)imidazole + CO2 ⇌ 5-amino-1-(5-phospho-D-ribosyl)imidazole-4-carboxylate + H+ in the cytosol. Phosphoribosylaminoimidazole carboxylase (EC 4.1.1.21), encoded by WP_014501211.1 and WP_014501212.1.

Glycerolipid metabolism
- D-Glyceraldehyde + H+ + Nicotinamide adenine dinucleotide phosphate - reduced → Glycerol + Nicotinamide adenine dinucleotide phosphate in the cytosol. Alcohol dehydrogenase  glycerol  NADP (EC 1.1.1.72), encoded by WP_011240829.1 or WP_014500693.1.

beta-Alanine metabolism
- Beta-Alanine + Pyruvate ⇌ L-Alanine + Malonate semialdehyde in the cytosol. B alanine pyruvate aminotransferase (EC 2.6.1.18), no gene assigned.

Carbohydrates and related molecules
- L-Arabinose + H+ + Nicotinamide adenine dinucleotide phosphate - reduced ⇌ Nicotinamide adenine dinucleotide phosphate + L Arabinitol in the cytosol. Arabinose reductase (EC 1.1.1.2, 1.1.1.21), encoded by WP_012816841.1 or WP_014501081.1.
- ATP + 2-Inosose → ADP + Dihydroxyacetone phosphate + 2 H+ + Malonate semialdehyde in the cytosol. Inositol catabolic reactions  lumped, no gene assigned.

Alanine, aspartate and glutamate metabolism
- L-Aspartate + H+ → L-Alanine + CO2 in the cytosol. Aspartate 4-decarboxylase (EC 4.1.1.12), encoded by WP_011241430.1.

Alternate Carbon and Nitrogen source, Amines and Polyamines Metabolism
- Betaine aldehyde + H2O + Nicotinamide adenine dinucleotide phosphate → Glycine betaine + 2 H+ + Nicotinamide adenine dinucleotide phosphate - reduced in the cytosol. Betaine-aldehyde dehydrogenase (EC 1.2.1.8), no gene assigned.

Aromatic Compound degradation
- Coenzyme A + 4 H+ + O-Succinylbenzoyl-CoA ⇌ Succinyl-CoA + Benzoyl-CoA in the cytosol. Benzoylsuccinyl-CoA thiolase, no gene assigned.
- 4 H+ + Succinyl-CoA + Benzoate ⇌ Succinate + Benzoyl-CoA in the cytosol. Succinyl:benzoate CoA transferase, no gene assigned.

Glycerolipid Synthesis
- H2O + CDP-Diacylglycerol Hp specific → CMP + 2 H+ + Phosphatidic acid Hp specific in the cytosol. CDAPPA HP (EC 3.6.1.26), no gene assigned.
- CTP + H+ + Phosphatidic acid Hp specific ⇌ Diphosphate + CDP-Diacylglycerol Hp specific in the cytosol. DASYN HP (EC 2.7.7.41), encoded by WP_014500368.1.

Other Amino Acid Metabolism
- Choline + Nicotinamide adenine dinucleotide → Betaine aldehyde + H+ + Nicotinamide adenine dinucleotide - reduced in the cytosol. Choline dehydrogenase (EC 1.1.1.1), encoded by WP_014501121.1.

Pyrimidine metabolism
- DCMP + H+ + H2O ⇌ DUMP + Ammonium in the cytosol. DCMP deaminase (EC 3.5.4.12), no gene assigned.
- CTP + H+ + H2O → Ammonium + UTP in the cytosol. DCTP deaminase (EC 3.5.4.13), encoded by WP_014500512.1.

Secondary transporters
- 2-Dehydro-3-deoxy-D-gluconate [extracellular space] + H+ [extracellular space] ⇌ 2-Dehydro-3-deoxy-D-gluconate [cytosol] + H+ [cytosol]. 2-dehydro-3-deoxy-D-gluconate transport via proton symport, reversible, no gene assigned.

Purine metabolism
- ATP + Deoxyguanosine → ADP + DGMP + H+ in the cytosol. Deoxyguanosine kinase (EC 2.7.1.113, 2.7.1.145, 2.7.1.74), no gene assigned.
- ATP + IDP → ADP + ITP in the cytosol. Nucleoside diphosphate kinase  ATPIDP (EC 2.7.4.6), no gene assigned.

Folate biosynthesis
- Dihydroneopterin → Glycolaldehyde + 2 Amino 4 hydroxy 6 hydroxymethyl 7 8 dihydropteridine in the cytosol. Dihydroneopterin aldolase, no gene assigned.

Energy Metabolism
- 2 Fe3+ [extracellular space] + Ubiquinol [cytosol] → 2 Fe2+ [extracellular space] + 2 H+ [extracellular space] + Ubiquinone [cytosol]. Quinon:iron(III) oxidoreductase, no gene assigned.
- 2 H2 + Nicotinamide adenine dinucleotide phosphate + Ferredoxin (oxidized form 4:2) ⇌ 3 H+ + Nicotinamide adenine dinucleotide phosphate - reduced + Ferredoxin (reduced form 4:2) in the cytosol. Ferredoxin NADPH linked hydrogenase, no gene assigned.

Iron uptake and metabolism
- 2 Flavodoxin semi oxidized + Nicotinamide adenine dinucleotide phosphate - reduced → 2 Flavodoxin reduced + H+ + Nicotinamide adenine dinucleotide phosphate in the cytosol. Flavodoxin reductase (NADPH), encoded by WP_014501040.1 and WP_080558560.1.

Photosynthesis
- H+ + Nicotinamide adenine dinucleotide phosphate + 2 Reduced ferredoxin ⇌ Nicotinamide adenine dinucleotide phosphate - reduced + 2 Oxidized ferredoxin in the cytosol. Ferredoxin---NADP+ reductase (EC 1.18.1.2), no gene assigned.

Glycolysis
- Flavin adenine dinucleotide oxidized [cytosol] + D-Gluconate [periplasm] ⇌ Flavin adenine dinucleotide reduced [cytosol] + 2-Dehydro-D-gluconate [periplasm]. GADktpp (EC 1.1.99.3), encoded by WP_014500310.1 and WP_014500558.1.

Galactose metabolism
- H2O + Tryptophanyl-beta-D-glucuronide → D-Glucuronate + H+ + L-Tryptophan in the cytosol. Beta-glucuronidase (tryptophanyl), no gene assigned.
- L-Tryptophan + UDP-D-glucuronate ⇌ UDP + Tryptophanyl-beta-D-glucuronide in the cytosol. Glucuronosyltransferase (tryptophanyl), no gene assigned.

Glyoxylate and dicarboxylate metabolism
- Glycolate + O2 → Glyoxylate + Hydrogen peroxide in the cytosol. Glycolate oxidase (EC 1.1.3.15), no gene assigned.

Calvin cycle/Pentose phosphate pathway
- (R)-S-Lactoylglutathione ⇌ Reduced glutathione + Methylglyoxal in the cytosol. Glyoxalase I; Ni-dependent (EC 4.4.1.5), no gene assigned.

Glutathione metabolism
- Reduced glutathione + H2O → Cys-Gly + L-Glutamate in the cytosol. Glutathione hydralase (periplasmic) (EC 3.4.19, 3.4.19.13), no gene assigned.

Nitrite metabolism
- 2 H+ + Nicotinamide adenine dinucleotide - reduced + Hydroxylamine → H2O + Nicotinamide adenine dinucleotide + Ammonium in the cytosol. Hydroxylamine reductase (EC 1.7.99.1), encoded by WP_011240086.1.
- Nitrate + Reduced thioredoxin → H2O + Nitrite + Oxidized thioredoxin in the cytosol. NTRARz, encoded by WP_011241477.1.

Central Metabolism
- Butanoyl-CoA ⇌ Isobutyryl-CoA in the cytosol. Isobutyryl-CoA mutase (EC 5.4.99.13), no gene assigned.
- Myo-Inositol + Nicotinamide adenine dinucleotide → H+ + Nicotinamide adenine dinucleotide - reduced + 2-Inosose in the cytosol. Inositol 2-dehydrogenase (EC 1.1.1.18), encoded by WP_014500602.1.

Fructose and mannose metabolism
- GTP + H+ + D-Mannose 1-phosphate → GDP-D-mannose + Diphosphate in the cytosol. Mannose 1 phosphate guanylyltransferase (EC 2.7.7.13), encoded by WP_014500391.1.

Inositol phosphate metabolism
- D-Glucose 6-phosphate → 1D-myo-Inositol 1-phosphate in the cytosol. Myo Inositol 1 phosphate synthase (EC 5.5.1.4), no gene assigned.

Other
- H+ + Ammonia ⇌ Ammonium in the cytosol. Ammomnium proton dissociation, spontaneous (no gene).

Biomass and maintenance functions
- ATP + H2O → ADP + H+ + Phosphate in the cytosol. Nucleoside-triphosphatase (ATP) (EC 3.6.4.9), encoded by WP_011240553.1 or WP_038259222.1.
- ATP + H2O → ADP + H+ + Phosphate in the cytosol. ATP maintenance requirement (EC 3.6.1.15, 3.6.1.3, 3.6.1.5), spontaneous (no gene).

Nitrate Reduction Pathway
- 5 H+ + Nitrite + 2 Ferredoxin (reduced form 4:2) → H2O + 2 Ferredoxin (oxidized form 4:2) + Hydroxylamine in the cytosol. Nitrite Reductase (hydroxylamine forming), no gene assigned.

Arabinogalactan biosynthesis
- DTDP-L-rhamnose + Undecaprenyl diphospho N-acetyl-glucosamine → DTDP + H+ + Rhamanosyl-N-acetylglucosamyl-undecaprenyl diphosphate in the cytosol. Rhamnosyltransferase (LPS O16 antigen biosynthesis), encoded by WP_049779043.1.

Amino Acid Metabolism
- N2-Acetyl-L-ornithine + L-Glutamate ⇌ N-Acetyl-L-glutamate + Ornithine in the cytosol. Ornithine transacetylase (EC 2.3.1.35), encoded by WP_014500477.1 or WP_014500754.1.

Aromatic Acid Breakdown
- Phenylacetic acid [extracellular space] ⇌ Phenylacetic acid [periplasm]. Phenylacetic acid transport via outer membrane porin, encoded by WP_011241574.1.

Respiration
- ATP + Diphosphate → ADP + Inorganic triphosphate in the cytosol. Polyphosphate kinase, encoded by WP_014500588.1 or WP_014500591.1.
- ATP + Phosphate → ADP + Diphosphate in the cytosol. Polyphosphate kinase, encoded by WP_014500588.1.

Nucleotides and nucleic acids
- ATP + N2-Formyl-N1-(5-phospho-D-ribosyl)glycinamide + L-Glutamine + H2O → ADP + 2-(Formamido)-N1-(5-phospho-D-ribosyl)acetamidine + L-Glutamate + 2 H+ + Phosphate in the cytosol. Phosphoribosylformylglycinamidine synthase (EC 6.3.5.3), encoded by WP_014500537.1 and WP_014501154.1 and WP_014501155.1.
- ATP + 2-(Formamido)-N1-(5-phospho-D-ribosyl)acetamidine → ADP + 5-amino-1-(5-phospho-D-ribosyl)imidazole + H+ + Phosphate in the cytosol. Phosphoribosylaminoimidazole synthetase (EC 6.3.3.1), encoded by WP_014500592.1.

Raffinose Metabolism
- H2O + Raffinose → D-Fructose + Melibiose in the cytosol. Raffinose hydrolyzing enzyme (EC 3.2.1.26), encoded by WP_014500464.1.

Alternate Carbon source
- H2O + Raffinose → D-Fructose + Melibiose in the periplasm. Raffinose hydrolase (EC 3.2.1.26), encoded by WP_014500464.1.

Pentose and glucuronate interconversions
- H+ [extracellular space] + Ribitol [extracellular space] → H+ [cytosol] + Ribitol [cytosol]. Ribitol transport in via proton symporter, no gene assigned.
- Nicotinamide adenine dinucleotide + Ribitol ⇌ H+ + Nicotinamide adenine dinucleotide - reduced + D-Ribulose in the cytosol. Ribitol dehydrogenase (EC 1.1.1.56), encoded by WP_014501135.1.

SUC transport
- ATP [cytosol] + H2O [cytosol] + Sucrose [extracellular space] → ADP [cytosol] + H+ [cytosol] + Phosphate [cytosol] + Sucrose [cytosol]. Sucrose transport in via ABC transport, no gene assigned.

Sulfur metabolism
- 2 Reduced glutathione + Thiosulfate ⇌ Oxidized glutathione + Hydrogen sulfide + Sulfite in the cytosol. Thiosulfate Reductase (EC 2.8.1.3), no gene assigned.
- 5 H+ + 3 Nicotinamide adenine dinucleotide phosphate - reduced + Sulfite → 3 H2O + Hydrogen sulfide + 3 Nicotinamide adenine dinucleotide phosphate in the cytosol. Sulfite reductase (NADPH2) (EC 1.8.1.2), encoded by WP_012817545.1 and WP_014500915.1.

Lipopolysaccharide biosynthesis
- DTDP-L-rhamnose + Nicotinamide adenine dinucleotide phosphate ⇌ DTDP-4-dehydro-6-deoxy-L-mannose + H+ + Nicotinamide adenine dinucleotide phosphate - reduced in the cytosol. DTDP-4-dehydrorhamnose reductase (EC 1.1.1.133), encoded by WP_014501193.1.

Nucleotide interconversion
- DUMP + Reduced FMN + 5,10-Methylenetetrahydrofolate → DTMP + FMN + 5,6,7,8-Tetrahydrofolate in the cytosol. TMDSf (EC 2.1.1.45), no gene assigned.

Tryptophan metabolism
- 2-Oxoglutarate + L-Tryptophan ⇌ L-Glutamate + Indolepyruvate in the cytosol. Tryptophan transaminase (EC 2.6.1.27), encoded by WP_014500982.1.